Coenzyme metabolism > phylloquinone biosynthesis > salvage phytyl-diphosphate biosynthesis > phytyl-phosphate kinase (VTE6)
Elaeis guineensis, MapMan bin assignment (PLAZA 5.0)

Identifier: 7.14.1.1
Parent bin: Coenzyme metabolism > phylloquinone biosynthesis > salvage phytyl-diphosphate biosynthesis

Genes assigned to this bin (1):
- p5.00_sc00059_p0096
